Organism: Miscanthus sinensis
Source: MapMan bin assignment (PLAZA 5.0)

Genes assigned to this bin (6):
Misin03G053600, Misin04G061300, Misin07G404100, Misin08G198600, Misin08G203500, Misin19G062300

MapMan bin: Cell wall organisation > pectin > xylogalacturonan > biosynthesis > xylogalacturonan xylosyltransferase
Identifier: 21.3.4.1.1
Parent bin: Cell wall organisation > pectin > xylogalacturonan > biosynthesis
